EMBL GEMs Proteiniborus ethanoligenes DSM 21650: Transport
Organism: Proteiniborus ethanoligenes DSM 21650
62 reactions and 60 genes.
The model file names no subsystems; reactions are grouped by the subsystem or pathway that their identifiers have in BiGG, VMH, KEGG or MetaCyc, so a group may be only a fragment of its pathway.

1. 2 Phosphoglycolate transport inout via proton symport
   H+ [extracellular space] + 2-Phosphoglycolate [extracellular space] <-> 2-Phosphoglycolate [cytosol] + H+ [cytosol]

2. 3  AMP transport inout via proton symport
   3'-AMP [extracellular space] + H+ [extracellular space] <-> H+ [cytosol] + 3'-AMP [cytosol]

3. 3  CMP transport in via proton symport
   3'-cmp [extracellular space] + H+ [extracellular space] <-> H+ [cytosol] + 3'-cmp [cytosol]

4. Guanosine 3  phsophate transport inout via proton symport
   3'-GMP [extracellular space] + H+ [extracellular space] <-> H+ [cytosol] + 3'-GMP [cytosol]

5. 3  UMP transport in via proton symport
   3'-UMP [extracellular space] + H+ [extracellular space] <-> H+ [cytosol] + 3'-UMP [cytosol]

6. L-alanine transport via ABC system
   ATP [cytosol] + H2O [cytosol] + L-Alanine [extracellular space] -> ADP [cytosol] + L-Alanine [cytosol] + H+ [cytosol] + Phosphate [cytosol]
   Genes: WP_091731389.1 and WP_091731391.1 and WP_091731394.1 and WP_091731397.1 and WP_091731399.1

7. Calcium efflux  via ABC system, EC 3.6.3, 3.6.3.8
   ATP [cytosol] + Calcium [cytosol] + H2O [cytosol] -> ADP [cytosol] + H+ [cytosol] + Phosphate [cytosol] + Calcium [extracellular space]
   Genes: WP_091729168.1

8. Cadmium transport out via ABC system, EC 3.6.3.46
   ATP [cytosol] + Cadmium [cytosol] + H2O [cytosol] -> ADP [cytosol] + H+ [cytosol] + Phosphate [cytosol] + Cadmium [extracellular space]
   Genes: WP_091727486.1 or WP_091729713.1

9. Choline sulfate transport in via ABC system
   ATP [cytosol] + H2O [cytosol] + Choline sulfate [extracellular space] -> ADP [cytosol] + H+ [cytosol] + Phosphate [cytosol] + Choline sulfate [cytosol]

10. Cobalt transport via ABC system
   ATP [cytosol] + H2O [cytosol] + Co2+ [extracellular space] -> ADP [cytosol] + Co2+ [cytosol] + H+ [cytosol] + Phosphate [cytosol]
   Genes: WP_091732161.1 and WP_091732164.1 and WP_091732166.1

11. Cytosine transport in via proton symport
   Cytosine [extracellular space] + H+ [extracellular space] -> Cytosine [cytosol] + H+ [cytosol]
   Genes: WP_091727926.1

12. Copper export via ATPase, EC 3.6.3.4
   ATP [cytosol] + Cu2+ [cytosol] + H2O [cytosol] -> ADP [cytosol] + H+ [cytosol] + Phosphate [cytosol] + Cu2+ [extracellular space]
   Genes: WP_091727486.1

13. L cystine transport via ABC system
   ATP [cytosol] + H2O [cytosol] + L-Cystathionine [extracellular space] -> ADP [cytosol] + L-Cystathionine [cytosol] + H+ [cytosol] + Phosphate [cytosol]

14. D-alanine transport via proton symport
   D-Alanine [extracellular space] + H+ [extracellular space] <-> D-Alanine [cytosol] + H+ [cytosol]
   Genes: WP_091727746.1

15. Dipeptide transport via ABC system  cgly
   ATP [cytosol] + H2O [cytosol] + Cys-Gly [extracellular space] -> ADP [cytosol] + Cys-Gly [cytosol] + H+ [cytosol] + Phosphate [cytosol]
   Genes: WP_091730124.1 and WP_091730131.1 and WP_091730134.1 and WP_091730135.1

16. D-serine transport via proton symport
   H+ [extracellular space] + D-Serine [extracellular space] <-> H+ [cytosol] + D-Serine [cytosol]
   Genes: WP_091727746.1

17. Ethanolamine transport inout via proton symport
   Ethanolamine [extracellular space] + H+ [extracellular space] -> Ethanolamine [cytosol] + H+ [cytosol]
   Genes: WP_091727407.1

18. Iron (II) transport via ABC system
   ATP [cytosol] + H2O [cytosol] + Fe2+ [extracellular space] -> ADP [cytosol] + Fe2+ [cytosol] + H+ [cytosol] + Phosphate [cytosol]
   Genes: WP_091729524.1 or WP_091732563.1 or WP_091732994.1 or (WP_091729912.1 and WP_091729917.1) or (WP_091731106.1 and WP_091732991.1)

19. Folate transport via proton simport
   H+ [extracellular space] + Folate [extracellular space] <-> H+ [cytosol] + Folate [cytosol]

20. Formate transport in via proton symport
   Formate [extracellular space] + H+ [extracellular space] -> Formate [cytosol] + H+ [cytosol]
   Genes: WP_091728445.1

21. Glucose 1 phosphate transport via phosphate antiport
   2 Phosphate [cytosol] + D-Glucose 1-phosphate [extracellular space] -> D-Glucose 1-phosphate [cytosol] + 2 Phosphate [extracellular space]

22. Galactitol transport via PEP:Pyr PTS
   Phosphoenolpyruvate [cytosol] + Galactitol [extracellular space] -> Galactitol 1-phosphate [cytosol] + Pyruvate [cytosol]

23. D-gluconate transport via proton symport, reversible
   D-Gluconate [extracellular space] + H+ [extracellular space] <-> D-Gluconate [cytosol] + H+ [cytosol]
   Genes: WP_091729765.1

24. L-glutamate transport via ABC system, EC 3.6.3.21
   ATP [cytosol] + H2O [cytosol] + L-Glutamate [extracellular space] -> ADP [cytosol] + L-Glutamate [cytosol] + H+ [cytosol] + Phosphate [cytosol]
   Genes: WP_091729851.1 and WP_091729996.1

25. L glutamate transport via proton symport  reversible
   L-Glutamate [extracellular space] + H+ [extracellular space] <-> L-Glutamate [cytosol] + H+ [cytosol]
   Genes: WP_091727965.1

26. Na+/glutamate symport
   L-Glutamate [extracellular space] + Sodium [extracellular space] -> L-Glutamate [cytosol] + Sodium [cytosol]
   Genes: WP_091727965.1

27. Glycine betaine transport via proton symport, reversible
   Glycine betaine [extracellular space] + H+ [extracellular space] <-> Glycine betaine [cytosol] + H+ [cytosol]

28. Hexadecanoate transport via proton symport
   H+ [periplasm] + Hexadecanoate (n-C16:0) [periplasm] -> H+ [cytosol] + Hexadecanoate (n-C16:0) [cytosol]
   Genes: WP_091732530.1

29. Mercury transport
   Hg2+ [extracellular space] <-> Hg2+ [cytosol]
   Genes: WP_091727327.1

30. L histidine reversible transport via proton symport
   H+ [extracellular space] + L-Histidine [extracellular space] <-> H+ [cytosol] + L-Histidine [cytosol]

31. Ydroxyphenylacetate transport in via proton symporter
   H+ [extracellular space] + 4-Hydroxyphenylacetate [extracellular space] <-> H+ [cytosol] + 4-Hydroxyphenylacetate [cytosol]

32. Indoleacetaldehyde transport  extracellular
   Indole 3 acetaldehyde [cytosol] <-> Indole 3 acetaldehyde [extracellular space]

33. L-isoleucine transport via ABC system
   ATP [cytosol] + H2O [cytosol] + L-Isoleucine [extracellular space] -> ADP [cytosol] + H+ [cytosol] + L-Isoleucine [cytosol] + Phosphate [cytosol]
   Genes: WP_091731389.1 and WP_091731391.1 and WP_091731394.1 and WP_091731397.1 and WP_091731399.1

34. L isoleucine reversible transport via proton symport
   H+ [extracellular space] + L-Isoleucine [extracellular space] <-> H+ [cytosol] + L-Isoleucine [cytosol]
   Genes: WP_091733182.1

35. L-leucine transport via ABC system
   ATP [cytosol] + H2O [cytosol] + L-Leucine [extracellular space] -> ADP [cytosol] + H+ [cytosol] + L-Leucine [cytosol] + Phosphate [cytosol]
   Genes: WP_091731389.1 and WP_091731391.1 and WP_091731394.1 and WP_091731397.1 and WP_091731399.1

36. L leucine reversible transport via proton symport
   H+ [extracellular space] + L-Leucine [extracellular space] <-> H+ [cytosol] + L-Leucine [cytosol]
   Genes: WP_091733182.1

37. L-leucine transport in via sodium symport
   L-Leucine [periplasm] + Sodium [periplasm] <-> L-Leucine [cytosol] + Sodium [cytosol]

38. Malate HNa lactate antiporter
   L-Lactate [cytosol] + Sodium [cytosol] + 2 H+ [extracellular space] + L-Malate [extracellular space] -> 2 H+ [cytosol] + L-Malate [cytosol] + L-Lactate [extracellular space] + Sodium [extracellular space]

39. L-methionine transport via ABC system
   ATP [cytosol] + H2O [cytosol] + L-Methionine [extracellular space] -> ADP [cytosol] + H+ [cytosol] + L-Methionine [cytosol] + Phosphate [cytosol]
   Genes: WP_091729045.1 and WP_091729049.1 and WP_091729052.1

40. Magnesium transport in/out via permease (no H+)
   Magnesium [extracellular space] -> Magnesium [cytosol]
   Genes: WP_091730305.1

41. Manganese transport via ABC system, EC 3.6.3.35
   ATP [cytosol] + H2O [cytosol] + Mn2+ [extracellular space] -> ADP [cytosol] + H+ [cytosol] + Mn2+ [cytosol] + Phosphate [cytosol]
   Genes: WP_091733125.1 and WP_091733128.1 and WP_091733131.1 and WP_091733133.1

42. Nickel transport via ABC system, EC 3.6.3.24
   ATP [cytosol] + H2O [cytosol] + Nickel [extracellular space] -> ADP [cytosol] + H+ [cytosol] + Nickel [cytosol] + Phosphate [cytosol]

43. O-antigen unit (O5) translocase
   H+ [periplasm] + Undecaprenyl diphosphate galactose-rhamnose-mannose-abequose-acetyl [cytosol] -> H+ [cytosol] + Undecaprenyl diphosphate galactose-rhamnose-mannose-abequose-acetyl [periplasm]

44. O-antigen unit (O5) translocase
   Undecaprenyl diphosphate galactose-rhamnose-mannose-abequose-acetyl [periplasm] -> Undecaprenyl diphosphate galactose-rhamnose-mannose-abequose-acetyl [extracellular space]

45. Octadecanoate transport via proton symport
   H+ [periplasm] + Octadecanoate (n-C18:0) [periplasm] -> H+ [cytosol] + Octadecanoate (n-C18:0) [cytosol]

46. Pdima translocase
   Phthiocerol dimycocerosate A (Mtb) [cytosol] -> Phthiocerol dimycocerosate A (Mtb) [extracellular space]

47. Phosphate transport via ABC system, EC 3.6.3.27
   ATP [cytosol] + H2O [cytosol] + Phosphate [extracellular space] -> ADP [cytosol] + H+ [cytosol] + 2 Phosphate [cytosol]
   Genes: WP_091729988.1 or (WP_091729988.1 and WP_091729990.1 and WP_091729992.1 and WP_091732484.1)

48. Phosphate transport in/out via three Na+ symporter
   3 Sodium [extracellular space] + Phosphate [extracellular space] -> 3 Sodium [cytosol] + Phosphate [cytosol]
   Genes: WP_091731694.1

49. Raffinose transport in via proton symport
   H+ [extracellular space] + Raffinose [extracellular space] -> H+ [cytosol] + Raffinose [cytosol]

50. Riboflavin transport in via proton symport
   H+ [extracellular space] + Riboflavin [extracellular space] -> H+ [cytosol] + Riboflavin [cytosol]
   Genes: WP_091730956.1

51. Ferredoxin:NAD oxidoreductase ( 2 protons traslocation)
   3 H+ [cytosol] + NAD+ [cytosol] + Ferredoxin (reduced form 4:2) [cytosol] -> NADH [cytosol] + 2 H+ [extracellular space] + Ferredoxin (oxidized form 4:2) [cytosol]
   Genes: WP_091732251.1 and WP_091732253.1 and WP_091732256.1 and WP_091732259.1 and WP_091732262.1 and WP_091732265.1

52. Sulfate transport in via proton symport
   H+ [extracellular space] + Sulfate [extracellular space] -> H+ [cytosol] + Sulfate [cytosol]
   Genes: WP_091728853.1

53. Sulfur diffusion
   Sulfur [extracellular space] <-> Sulfur [cytosol]
   Genes: none (spontaneous)

54. Sucrose transport via PEP:Pyr PTS
   Phosphoenolpyruvate [cytosol] + Sucrose [extracellular space] -> Pyruvate [cytosol] + Sucrose 6-phosphate [cytosol]

55. Taurine transport via ABC system, EC 3.6.3.36
   ATP [cytosol] + H2O [cytosol] + Taurine [extracellular space] -> ADP [cytosol] + H+ [cytosol] + Phosphate [cytosol] + Taurine [cytosol]
   Genes: WP_091727430.1 and WP_091727433.1 and WP_091727435.1

56. Thymine transport inout via proton symport
   H+ [extracellular space] + Thymine [extracellular space] <-> H+ [cytosol] + Thymine [cytosol]

57. L tryptophan reversible transport via proton symport
   H+ [extracellular space] + L-Tryptophan [extracellular space] <-> H+ [cytosol] + L-Tryptophan [cytosol]
   Genes: WP_091732671.1

58. Tetradecanoate transport via proton symport
   H+ [periplasm] + Tetradecanoate (n-C14:0) [periplasm] -> H+ [cytosol] + Tetradecanoate (n-C14:0) [cytosol]

59. Urate permease
   H+ [extracellular space] + Urate [extracellular space] <-> H+ [cytosol] + Urate [cytosol]

60. L-valine transport via ABC system
   ATP [cytosol] + H2O [cytosol] + L-Valine [extracellular space] -> ADP [cytosol] + H+ [cytosol] + Phosphate [cytosol] + L-Valine [cytosol]
   Genes: WP_091731389.1 and WP_091731391.1 and WP_091731394.1 and WP_091731397.1 and WP_091731399.1

61. L valine reversible transport via proton symport
   H+ [extracellular space] + L-Valine [extracellular space] <-> H+ [cytosol] + L-Valine [cytosol]
   Genes: WP_091733182.1

62. Xanthine transport in via proton symport
   H+ [extracellular space] + Xanthine [extracellular space] -> H+ [cytosol] + Xanthine [cytosol]
   Genes: WP_091727501.1 or WP_091728442.1

Genes: WP_091731389.1, WP_091731391.1, WP_091731394.1, WP_091731397.1, WP_091731399.1, WP_091729168.1, WP_091727486.1, WP_091729713.1, WP_091732161.1, WP_091732164.1, WP_091732166.1, WP_091727926.1, WP_091727746.1, WP_091730124.1, WP_091730131.1, WP_091730134.1, WP_091730135.1, WP_091727407.1, WP_091729524.1, WP_091732563.1, WP_091732994.1, WP_091729912.1, WP_091729917.1, WP_091731106.1, WP_091732991.1, WP_091728445.1, WP_091729765.1, WP_091729851.1, WP_091729996.1, WP_091727965.1, WP_091732530.1, WP_091727327.1, WP_091733182.1, WP_091729045.1, WP_091729049.1, WP_091729052.1, WP_091730305.1, WP_091733125.1, WP_091733128.1, WP_091733131.1, WP_091733133.1, WP_091729988.1, WP_091729990.1, WP_091729992.1, WP_091732484.1, WP_091731694.1, WP_091730956.1, WP_091732251.1, WP_091732253.1, WP_091732256.1, WP_091732259.1, WP_091732262.1, WP_091732265.1, WP_091728853.1, WP_091727430.1, WP_091727433.1, WP_091727435.1, WP_091732671.1, WP_091727501.1, WP_091728442.1